Selenocysteinyl-tRNA(Sec) biosynthesis in Gemmata massiliana

Class: Aminoacyl-tRNA biosynthesis. Proteins placed by automatic annotation (unreviewed entries).

Sub-pathway: L-seryl-tRNA(Sec) from L-serine and tRNA(Sec)
Step 1 of 1: serine--tRNA ligase (EC 6.1.1.11). Genes: serS (SOIL9_31460, A0A6P2CZK2)
  tRNA(Ser) + L-serine + ATP = L-seryl-tRNA(Ser) + AMP + diphosphate + H(+) [RHEA:12292]
  tRNA(Sec) + L-serine + ATP = L-seryl-tRNA(Sec) + AMP + diphosphate + H(+) [RHEA:42580]

Sub-pathway: selenocysteinyl-tRNA(Sec) from L-seryl-tRNA(Sec) (bacterial route)
Step 1 of 1: L-seryl-tRNA(Sec) selenium transferase (EC 2.9.1.1). Genes: selA (SOIL9_54530, A0A6P2CTG7)
  L-seryl-tRNA(Sec) + selenophosphate + H(+) = L-selenocysteinyl-tRNA(Sec) + phosphate [RHEA:22728]
